Amino acid metabolism > biosynthesis > glutamate family > glutamate-derived amino acids > proline > alternative pathway
Digitaria exilis, MapMan bin assignment (PLAZA 5.0)

Identifier: 4.1.1.1.4.2
Parent bin: Amino acid metabolism > biosynthesis > glutamate family > glutamate-derived amino acids > proline
Child terms with annotated genes: Amino acid metabolism > biosynthesis > glutamate family > glutamate-derived amino acids > proline > alternative pathway > ornithine aminotransferase (2)

Amino acid metabolism > biosynthesis > glutamate family > glutamate-derived amino acids > proline > alternative pathway > ornithine aminotransferase (2):
Dexi9A01G0015390, Dexi9B01G0013120
